Dimethylallyl diphosphate biosynthesis in Ilumatobacter coccineus YM16-304

Class: Isoprenoid biosynthesis. Proteins placed by automatic annotation (unreviewed entries).

Sub-pathway: dimethylallyl diphosphate from (2E)-4-hydroxy-3-methylbutenyl diphosphate
Step 1 of 1: 4-hydroxy-3-methylbut-2-enyl diphosphate reductase (EC 1.17.7.4). Genes: ispH (YM304_25520, A0A6C7EFW5)
  isopentenyl diphosphate + 2 oxidized [2Fe-2S]-[ferredoxin] + H2O = (2E)-4-hydroxy-3-methylbut-2-enyl diphosphate + 2 reduced [2Fe-2S]-[ferredoxin] + 2 H(+) [RHEA:24488]
  dimethylallyl diphosphate + 2 oxidized [2Fe-2S]-[ferredoxin] + H2O = (2E)-4-hydroxy-3-methylbut-2-enyl diphosphate + 2 reduced [2Fe-2S]-[ferredoxin] + 2 H(+) [RHEA:24825]
